A KEGG organism pathway
Organism: Anopheles moucheti (Eukaryotes > Animals > Insects > Diptera)
Projected from a reference pathway through KEGG orthologs, so not all of it need apply to this organism.
Only part of this genome's gene assignments is listed here.

[Interactions and regulation (reference wiring, genes placed by orthology)]
usp/128309850 [NR1H1] induces expression of 128303328 [DRONC]/128304144 [DRONC] and br.
br induces expression of 128303328 [DRONC]/128304144 [DRONC] and 128296974 [CASP7] group (128296974 [CASP7], 128299014 [CASP7], 128299658 [CASP7], 128303598 [CASP7], 128305641 [CASP7], 128305642 [CASP7], 128307440 [CASP7], 128310569 [CASP7]).
128303328 [DRONC]/128304144 [DRONC] activates 128296974 [CASP7] group.
128296974 [CASP7] group inhibits bic, 128296953 [LMNB], eIF5 and Parp1.
128310105 [CASP8] activates 128296974 [CASP7] group.
Egfr activates Ras85D.
Ras85D activates 128303154 [BRAF].
128303154 [BRAF] activates rl.
Traf4 activates Ask1.
Ask1 indirectly activates bsk/128305473 [JNK].
bsk/128305473 [JNK] activates Jra and kay by phosphorylation.
kay induces expression of puc.
puc inhibits bsk/128305473 [JNK].
Jra induces expression of puc.
wgn activates Traf6.
Traf6 activates Tak1.
Tak1 activates 128298276 [MAP2K7] by phosphorylation.
128298276 [MAP2K7] activates bsk/128305473 [JNK] by phosphorylation.

[Genes]
bic (128305415): nascent polypeptide-associated complex subunit beta [K01527]
br (128297942): broad-complex core protein [K02174]
128310246: Bcl-2-related ovarian killer protein [K02561]
Traf6 (128310802): TNF receptor-associated factor 6 [K03175; EC 2.3.2.27]
eIF5 (128310559): translation initiation factor 5 [K03262]
Egfr (128305654): epidermal growth factor receptor isoform X1 [K04361; EC 2.7.10.1]
128303154: raf homolog serine/threonine-protein kinase Raf [K04365; EC 2.7.11.1]
rl (128301501): mitogen-activated protein kinase ERK-A [K04371; EC 2.7.11.24]
128296974: caspase-1-like [K04397; EC 3.4.22.60]
128299014: caspase-1-like [K04397; EC 3.4.22.60]
128299658: caspase-1-like [K04397; EC 3.4.22.60]
128303598: caspase-like [K04397; EC 3.4.22.60]
128305641: caspase-1-like [K04397; EC 3.4.22.60]
128305642: caspase-like [K04397; EC 3.4.22.60]
128307440: caspase-like [K04397; EC 3.4.22.60]
128310569: caspase-1-like [K04397; EC 3.4.22.60]
128310105: caspase-8 [K04398; EC 3.4.22.61]
hpo (128301593): serine/threonine kinase 3 [K04412]
Ask1 (128306552): mitogen-activated protein kinase kinase kinase 15 [K04426; EC 2.7.11.25]
Tak1 (128309603): mitogen-activated protein kinase kinase kinase 7 [K04427; EC 2.7.11.25]
128298276: dual specificity mitogen-activated protein kinase kinase hemipterous-like [K04431; EC 2.7.12.2]
bsk (128303300): stress-activated protein kinase JNK isoform X1 [K04440; EC 2.7.11.24]
128305473: stress-activated protein kinase JNK-like [K04440; EC 2.7.11.24]
Jra (128303514): transcription factor AP-1 [K04448]
AIF (128303241): apoptosis-inducing factor 1 [K04727; EC 1.-.-.-]
128306809: translocator protein [K05770]
Marf (128309939): mitofusin 2 [K06030; EC 3.6.5.-]
mei-41 (128310183): serine/threonine-protein kinase ATR [K06640; EC 2.7.11.1]
128296953: lamin Dm0 [K07611]
Ras85D (128299410): GTPase KRas [K07827]
Miro (128300664): mitochondrial Rho GTPase 1 [K07870; EC 3.6.5.-]
HtrA2 (128307094): serine protease HTRA2, mitochondrial isoform X1 [K08669; EC 3.4.21.108]
128301000: cytochrome c [K08738]
wts (128309527): serine/threonine-protein kinase Warts [K08791; EC 2.7.11.1]
128309858: eukaryotic translation initiation factor 2-alpha kinase-like [K08860; EC 2.7.11.1]
kay (128307458): fos-like antigen, invertebrate [K09031]
Traf4 (128304233): TNF receptor-associated factor 4 [K09848]
Bruce (128299539): baculoviral IAP repeat-containing protein 6 [K10586; EC 2.3.2.23]
usp (128298464): nuclear receptor subfamily 2 group B member 4 [K14030]
128309850: ecdysone receptor [K14034]
wgn (128306671): wengen [K16679]
sav (128310723): scaffold protein salvador [K16686]
Drp1 (128300590): dynamin-1-like protein [K17065; EC 3.6.5.5]
128303328: caspase Dronc-like [K20009; EC 3.4.22.-]
128304144: caspase Dronc-like [K20009; EC 3.4.22.-]
puc (128296964): uncharacterized protein ZK757.2 [K20216; EC 3.1.3.16, 3.1.3.48]
Parp1 (128299801): poly [ADP-ribose] polymerase [K24070; EC 2.4.2.30]

This pathway is Apoptosis - fly - Anopheles moucheti.
KEGG pathway amou04214
Class: Cellular Processes > Cell growth and death
